Acylcarnitine (4E,7E,10E)-hexadeca-4,7,10-trienedioylcarnitine (SMP0124292, PW125748)

Organism: Homo sapiens
Category: Metabolite Pathway / Metabolic

Reactions among these elements
1. Malonyl-CoA => Acetyl-CoA + Carbon dioxide; catalyst: Malonyl-CoA decarboxylase, mitochondrial (MLYCD)
2. Acetyl-CoA + L-Carnitine <=> L-Acetylcarnitine + Coenzyme A; catalyst: Carnitine O-acetyltransferase (CRAT)
3. L-Acetylcarnitine + L-Carnitine => Acetyl-CoA + Coenzyme A; catalyst: Carnitine O-acetyltransferase (CRAT)
4. Acetyl-CoA => Malonyl-CoA; catalyst: Acetyl-CoA carboxylase 1 (ACACA)

Proteins
Carnitine O-palmitoyltransferase 1, liver isoform (CPT1A, P50416); Long-chain fatty acid transport protein 1 (SLC27A1, Q6PCB7); Mitochondrial carnitine/acylcarnitine carrier protein (SLC25A20, O43772); Long-chain-fatty-acid--CoA ligase 1 (ACSL1, P33121); Acetyl-CoA carboxylase 1 (ACACA, Q13085); Malonyl-CoA decarboxylase, mitochondrial (MLYCD, O95822); Carnitine O-palmitoyltransferase 2, mitochondrial (CPT2, P23786); Carnitine O-acetyltransferase (CRAT, P43155); Transporter

Genes in the diagram
SLC22A5

Compounds and other labels in the diagram
Acetyl-CoA; Adenosine monophosphate; Adenosine triphosphate; Biotin; Carbon dioxide; Coenzyme A; Fatty Acids; L-Acetylcarnitine; L-Carnitine; Magnesium; Malonyl-CoA; Manganese; Pyrophosphate

Summary
(4E,7E,10E)-hexadeca-4,7,10-trienedioylcarnitine is an acylcarnitine. The general role of acylcarnitines is to transport acyl-groups, organic acids and fatty acids, from the cytoplasm into the mitochondria so that they can be broken down to produce energy. As part of this process, (4E,7E,10E)-hexadeca-4,7,10-trienedioic acid is first transported into the cell via the long-chain fatty acid transport protein 1 (FATP1). Once inside the cell it undergoes a reaction to form an acyl-CoA derivative called (4E,7E,10E)-hexadeca-4,7,10-trienedioyl-CoA. This reaction is facilitated by the long-chain fatty-acid CoA ligase 1 protein, which adds a CoA moiety to appropriate acyl groups. Many acyl-CoA groups will then further react with other zwitterionic compounds such as carnitine (to form acylcarnitines) and amino acids (to form acyl amides). The carnitine needed to form acylcarnitines inside the cell is transported into the cell by the organic cation/carnitine transporter 2. In forming an acylcarnitine derivative, (4E,7E,10E)-hexadeca-4,7,10-trienedioyl-CoA reacts with L-carnitine to form (4E,7E,10E)-hexadeca-4,7,10-trienedioylcarnitine. This reaction is catalyzed by carnitine O-palmitoyltransferase. This enzyme resides in the mitochondrial outer membrane. While this reaction takes place, the (4E,7E,10E)-hexadeca-4,7,10-trienedioylcarnitine is moved into the mitochondrial intermembrane space. Following the reaction, the newly synthesized acylcarnitine is transported into the mitochondrial matrix by a mitochondrial carnitine/acylcarnitine carrier protein found in the mitochondrial inner membrane. Once in the matrix, (4E,7E,10E)-hexadeca-4,7,10-trienedioylcarnitine can react with the carnitine O-palmitoyltransferase 2 enzyme found in the mitochondrial inner membrane to once again form (4E,7E,10E)-hexadeca-4,7,10-trienedioyl-CoA and L-carnitine. (4E,7E,10E)-hexadeca-4,7,10-trienedioyl-CoA then enters into the mitochondrial beta-oxidation pathway to form aceytl-CoA. Acetyl-CoA can go on to enter the TCA cycle, or it can react with L-carnitine to form L-acetylcarnitine in a reaction catalyzed by Carnitine O-acetyltransferase. This reaction can occur in both directions, and L-acetylcarnitine and CoA can react to form acetyl-CoA and L-carnitine in certain circumstances. Finally, acetyl-CoA in the cytosol can be catalyzed by acetyl-CoA carboxylase 1 to form malonyl-CoA, which inhibits the action of carnitine O-palmitoyltransferase 1, thereby preventing (4E,7E,10E)-hexadeca-4,7,10-trienedioylcarnitine from forming and thereby preventing it from being transported into the mitochondria.

References
PMID 1607358, PMID 8584017, PMID 14702039, PMID 12189492, PMID 7892212